A pathway in Equus caballus.

Interactions (the order is not curated; it follows the arrows of the diagram):
1. RAB35 binds OCRL (PMID 21706022)
2. OCRL drives transcription or translation of PtdIns(4,5)P2 (PMID 21971085)
3. PtdIns(4,5)P2 => PtdIns(3,4,5)P3 + CDP-DAG (bound by EZR:RDX:MSN complex; catalysed by PCL; PMID 23012232, 20308985, 25748412)
4. [Phosphoinositides metabolism] -> PtdIns(4,5)P2
5. KIF23:RACGAP1 complex binds PtdIns(4,5)P2
6. KIF23:RACGAP1 complex binds RHOA
7. KIF23:RACGAP1 complex stimulates ANLN
8. RHOA binds PtdIns(4,5)P2 (PMID 24914539)
9. ANLN binds PtdIns(4,5)P2 (PMID 22197245)
10. ANLN binds RHOA (PMID 20178751)
11. MYL2 binds ANLN (PMID 20178751)
12. MYL2 stimulates AFAP1
13. MYL2 stimulates SEPTIN2
14. AFAP1 binds EZR:RDX:MSN complex
15. AFAP1 binds ANLN (PMID 20178751)
16. AFAP1 stimulates SEPTIN2
17. EZR:RDX:MSN complex binds AFAP1
18. SEPTIN2 binds ANLN (PMID 20178751)
19. SEPTIN2 binds PtdIns(4,5)P2 (PMID 22197245)

Genes and proteins (12): AFAP1, KIF23, SEPTIN2, EZR, OCRL, ANLN, RHOA, MYL2, RDX, RACGAP1, MSN, RAB35

Metabolites: PtdIns(4,5)P2, CDP-DAG, PtdIns(3,4,5)P3, PCL

This is the pathway: PtdIns(4,5)P2 in cytokinesis pathway
Organism: Equus caballus. WikiPathways WP5199.
This pathway was inferred from Homo sapiens pathway WP5199.gpml (WP5199_r125330) with a 100.0% conversion rate.
Classified as: signaling pathway; phosphatidylinositol metabolic pathway; lipid signaling pathway; cell cycle pathway

Phosphatidylinositol 4,5-bisphosphate -- also known as PtdIns(4,5)P2 or PIP2 or PI(4,5)P2 -- acts as a central component in the process of bridge stability during the final steps of cytokinesis. Furthermore, PtdIns(4,5)P2 shows bidirectional interactions with many different metabolites such as anillin, ERM-complex. But also Septin2, F-actin and other depicted components visualized in the pathway are required to finalize cytokinesis between two sister cells.

Linked pathways: Phosphoinositides metabolism
References:
- Liu J et al. (2012) Cleavage furrow organization requires PIP(2)-mediated recruitment of anillin. Curr Biol. PMID 22197245
- Vicinanza M et al. (2011) OCRL controls trafficking through early endosomes via PtdIns4,5P₂-dependent regulation of endosomal actin. EMBO J. PMID 21971085
- Zhang L et al. (2010) Anillin. Curr Biol. PMID 20178751
- Echard A (2012) Phosphoinositides and cytokinesis: the "PIP" of the iceberg. Cytoskeleton (Hoboken). PMID 23012232
- Fehon RG et al. (2010) Organizing the cell cortex: the role of ERM proteins. Nat Rev Mol Cell Biol. PMID 20308985
- Dambournet D et al. (2011) Rab35 GTPase and OCRL phosphatase remodel lipids and F-actin for successful cytokinesis. Nat Cell Biol. PMID 21706022
- Croisé P et al. (2014) Rho GTPases, phosphoinositides, and actin: a tripartite framework for efficient vesicular trafficking. Small GTPases. PMID 24914539
- Stith BJ (2015) Phospholipase C and D regulation of Src,calcium release and membrane fusion during Xenopus laevis development. Dev Biol. PMID 25748412